(R)-pantothenate biosynthesis in Negativicoccus succinicivorans

Class: Cofactor biosynthesis. Proteins placed by automatic annotation (unreviewed entries).

Sub-pathway: beta-alanine from L-aspartate
Step 1 of 1: aspartate 1-decarboxylase (EC 4.1.1.11). Genes: panD (HNR45_000877, A0A841QYZ1)
  L-aspartate + H(+) = beta-alanine + CO2 [RHEA:19497]

Sub-pathway: (R)-pantothenate from (R)-pantoate and beta-alanine
Step 1 of 1: pantoate--beta-alanine ligase (AMP-forming) (EC 6.3.2.1). Genes: panC (HNR45_000878, A0A841R1T3)
  (R)-pantoate + beta-alanine + ATP = (R)-pantothenate + AMP + diphosphate + H(+) [RHEA:10912]
